A KEGG organism pathway
Organism: Streptomyces sediminicola SCSIO 75703
Derived from the reference map by orthology, which does not show that the pathway is active here.
Only part of this genome's gene assignments is listed here.

## Reactions
3-Dehydroquinate <=> 3-Dehydroshikimate. 3-Dehydroquinate <=> 3-Dehydroshikimate + H2O (R03084, EC 4.2.1.10). Catalysed by 3-dehydroquinate dehydratase II: aroQ (VM636_23090).
3-Dehydroshikimate => 3,4-Dihydroxybenzoate. 3-Dehydroshikimate <=> 3,4-Dihydroxybenzoate + H2O (R01627, EC 4.2.1.118). Catalysed by 3-dehydroshikimate dehydratase: VM636_03150.

This pathway is Phenylalanine, tyrosine and tryptophan biosynthesis - Streptomyces sediminicola SCSIO 75703.
KEGG pathway ssel00400
Class: Metabolism > Amino acid metabolism
